Organism: Eurystomus gularis. Proteins placed by automatic annotation (unreviewed entries).

Sub-pathway: AMP from adenine
Step 1 of 1: adenine phosphoribosyltransferase (EC 2.4.2.7). Genes: Aprt (EURGUL_R05800, A0A7L4D6X9)
  AMP + diphosphate = 5-phospho-alpha-D-ribose 1-diphosphate + adenine [RHEA:16609]

Sub-pathway: AMP from adenosine
Step 1 of 1: adenosine kinase (EC 2.7.1.20). Genes: Adk (EURGUL_R08277, A0A7L4DT36)
  adenosine + ATP = AMP + ADP + H(+) [RHEA:20824]

Pathway: AMP biosynthesis via salvage pathway (purine metabolism) in Eurystomus gularis.
